# Cysteine and methionine metabolism - Pseudomonas graminis
KEGG pathway pgg00270
Organism: Pseudomonas graminis (Prokaryotes > Bacteria > other Gammaproteobacteria > Pseudomonas)
Derived from the reference map by orthology, which does not show that the pathway is active here.
Class: Metabolism > Amino acid metabolism

Cysteine and methionine are sulfur-containing amino acids. Cysteine is synthesized from serine through different pathways in different organism groups. In bacteria and plants, cysteine is converted from serine (via acetylserine) by transfer of hydrogen sulfide. In animals, methionine-derived homocysteine is used as sulfur source and its condensation product with serine (cystathionine) is converted to cysteine. Cysteine is metabolized to pyruvate in multiple routes. Methionine is an essential amino acid, which animals cannot synthesize. In bacteria and plants, methionine is synthesized from aspartate. S-Adenosylmethionine (SAM), synthesized from methionine and ATP, is a methyl group donor in many important transfer reactions including DNA methylation for regulation of gene expression. SAM may also be used to regenerate methionine in the methionine salvage pathway.

Methionine salvage pathway (module M00034, complete in this genome):
1. L-Methionine => S-Adenosyl-L-methionine. Orthophosphate + Diphosphate + S-Adenosyl-L-methionine <=> ATP + L-Methionine + H2O (R00177, EC 2.5.1.6). Catalysed by S-adenosylmethionine synthetase: FX982_01213.
2. S-Adenosyl-L-methionine => S-Adenosylmethioninamine. S-Adenosyl-L-methionine + H+ <=> S-Adenosylmethioninamine + CO2 (R00178, EC 4.1.1.50). Catalysed by S-adenosylmethionine decarboxylase: FX982_01077.
3. S-Adenosylmethioninamine => 5'-Methylthioadenosine. S-Adenosylmethioninamine + Putrescine <=> 5'-Methylthioadenosine + Spermidine (R01920, EC 2.5.1.16). Catalysed by spermidine synthase: FX982_03170.
4. 5'-Methylthioadenosine => 5-Methylthio-D-ribose. Reaction R01401. No gene is listed for this step.
5. 5-Methylthio-D-ribose => S-Methyl-5-thio-D-ribose 1-phosphate. Reaction R04143. No gene is listed for this step.
  Alternative to steps 4-5: 5'-Methylthioadenosine => S-Methyl-5-thio-D-ribose 1-phosphate. 5'-Methylthioadenosine + Orthophosphate <=> Adenine + S-Methyl-5-thio-D-ribose 1-phosphate (R01402, EC 2.4.2.28). Catalysed by purine-nucleoside/S-methyl-5'-thioadenosine phosphorylase / adenosine deaminase: FX982_02173.
6. S-Methyl-5-thio-D-ribose 1-phosphate <=> S-Methyl-5-thio-D-ribulose 1-phosphate (R04420, EC 5.3.1.23). Catalysed by methylthioribose-1-phosphate isomerase: FX982_00143.
7. S-Methyl-5-thio-D-ribulose 1-phosphate => 2,3-Diketo-5-methylthiopentyl-1-phosphate. S-Methyl-5-thio-D-ribulose 1-phosphate <=> 2,3-Diketo-5-methylthiopentyl-1-phosphate + H2O (R07392, EC 4.2.1.109). Catalysed by methylthioribulose-1-phosphate dehydratase: FX982_03162.
8. 2,3-Diketo-5-methylthiopentyl-1-phosphate => 2-Hydroxy-3-keto-5-methylthiopentenyl-1-phosphate. Reaction R07393. No gene is listed for this step.
9. 2-Hydroxy-3-keto-5-methylthiopentenyl-1-phosphate => 1,2-Dihydroxy-5-(methylthio)pent-1-en-3-one. Reaction R07394. No gene is listed for this step.
  Alternative to steps 8-9: 2,3-Diketo-5-methylthiopentyl-1-phosphate => 1,2-Dihydroxy-5-(methylthio)pent-1-en-3-one. 2,3-Diketo-5-methylthiopentyl-1-phosphate + H2O <=> 1,2-Dihydroxy-5-(methylthio)pent-1-en-3-one + Orthophosphate (R07395, EC 3.1.3.77). Catalysed by enolase-phosphatase E1: FX982_03164.
10. 1,2-Dihydroxy-5-(methylthio)pent-1-en-3-one => 4-Methylthio-2-oxobutanoic acid. 1,2-Dihydroxy-5-(methylthio)pent-1-en-3-one + Oxygen <=> 4-Methylthio-2-oxobutanoic acid + Formate (R07364, EC 1.13.11.54). Catalysed by 1,2-dihydroxy-3-keto-5-methylthiopentene dioxygenase: FX982_03163.
11. 4-Methylthio-2-oxobutanoic acid => L-Methionine. 4-Methylthio-2-oxobutanoic acid + L-Glutamate <=> L-Methionine + 2-Oxoglutarate (R07396, EC 2.6.1.57). Catalysed by aromatic-amino-acid transaminase: FX982_03449.

Cysteine biosynthesis, serine => cysteine (module M00021, complete in this genome):
1. L-Serine <=> O-Acetyl-L-serine. L-Serine + Acetyl-CoA <=> O-Acetyl-L-serine + CoA (R00586, EC 2.3.1.30). Catalysed by serine O-acetyltransferase: FX982_01327, FX982_02448.
2. O-Acetyl-L-serine + Hydrogen sulfide => L-Cysteine. O-Acetyl-L-serine + Hydrogen sulfide <=> L-Cysteine + Acetate (R00897, EC 2.5.1.47). Catalysed by cysteine synthase: FX982_02689.

Methionine biosynthesis, aspartate => homoserine => methionine (module M00017, partly present):
1. L-Aspartate => 4-Phospho-L-aspartate. ATP + L-Aspartate <=> ADP + 4-Phospho-L-aspartate (R00480, EC 2.7.2.4). Catalysed by aspartate kinase: FX982_02807.
2. 4-Phospho-L-aspartate => L-Aspartate 4-semialdehyde. L-Aspartate 4-semialdehyde + Orthophosphate + NADP+ <=> 4-Phospho-L-aspartate + NADPH + H+ (R02291, EC 1.2.1.11). Catalysed by aspartate-semialdehyde dehydrogenase: FX982_03464.
3. L-Aspartate 4-semialdehyde <=> L-Homoserine. L-Homoserine + NAD+ <=> L-Aspartate 4-semialdehyde + NADH + H+ (R01773, EC 1.1.1.3). Catalysed by homoserine dehydrogenase: FX982_02499. Alternatively: L-Homoserine + NADP+ <=> L-Aspartate 4-semialdehyde + NADPH + H+ (R01775, EC 1.1.1.3). Catalysed by homoserine dehydrogenase: FX982_02499.
4. L-Homoserine <=> O-Succinyl-L-homoserine. Succinyl-CoA + L-Homoserine <=> CoA + O-Succinyl-L-homoserine (R01777, EC 2.3.1.46). Catalysed by homoserine O-acetyltransferase/O-succinyltransferase: FX982_01274.
5. O-Succinyl-L-homoserine => L-Cystathionine. Reaction R03260. No gene is listed for this step.
6. From the product of step 3: L-Homoserine => O-Phospho-L-homoserine. Reaction R01771. No gene is listed for this step.
7. O-Phospho-L-homoserine => L-Cystathionine. Reaction R13363. No gene is listed for this step.
8. L-Cystathionine => L-Homocysteine. L-Cystathionine + H2O <=> L-Homocysteine + Ammonia + Pyruvate (R01286, EC 4.4.1.13). Catalysed by cysteine-S-conjugate beta-lyase: FX982_03115; cysteine-S-conjugate beta-lyase: FX982_04019.
9. L-Homocysteine => L-Methionine. 5-Methyltetrahydrofolate + L-Homocysteine <=> Tetrahydrofolate + L-Methionine (R00946, EC 2.1.1.13). Catalysed by 5-methyltetrahydrofolate--homocysteine methyltransferase: FX982_04336. Alternatively: 5-Methyltetrahydropteroyltri-L-glutamate + L-Homocysteine <=> Tetrahydropteroyltri-L-glutamate + L-Methionine (R04405, EC 2.1.1.14). Catalysed by 5-methyltetrahydropteroyltriglutamate--homocysteine methyltransferase: FX982_00393.

Methionine degradation (module M00035, partly present):
1. L-Methionine => S-Adenosyl-L-methionine. Reaction R00177 (FX982_01213), as in step 1 of module M00034.
2. S-Adenosyl-L-methionine => S-Adenosyl-L-homocysteine. S-Adenosyl-L-methionine + DNA cytosine <=> S-Adenosyl-L-homocysteine + 5-Methylcytosine in DNA (R04858, EC 2.1.1.37). Catalysed by DNA (cytosine-5)-methyltransferase 1: FX982_03767.
3. S-Adenosyl-L-homocysteine => L-Homocysteine. S-Adenosyl-L-homocysteine + H2O <=> Adenosine + L-Homocysteine (R00192, EC 3.13.2.1). Catalysed by adenosylhomocysteinase: FX982_01225.
4. L-Serine + L-Homocysteine => L-Cystathionine. Reaction R01290. No gene is listed for this step.

Further reactions:
  5'-Methylthioadenosine => 5'-S-Methyl-5'-thioinosine. 5'-Methylthioadenosine + H2O <=> 5'-S-Methyl-5'-thioinosine + Ammonia (R09660, EC 3.5.4.31). Catalysed by 5-methylthioadenosine/S-adenosylhomocysteine deaminase: FX982_00144.
  5'-S-Methyl-5'-thioinosine => S-Methyl-5-thio-D-ribose 1-phosphate. 5'-S-Methyl-5'-thioinosine + Orthophosphate <=> Hypoxanthine + S-Methyl-5-thio-D-ribose 1-phosphate (R09668, EC 2.4.2.44). Catalysed by 5'-methylthioinosine phosphorylase: FX982_04572.
  1,2-Dihydroxy-5-(methylthio)pent-1-en-3-one => 3-(Methylthio)propanoate. 1,2-Dihydroxy-5-(methylthio)pent-1-en-3-one + Oxygen <=> 3-(Methylthio)propanoate + Formate + CO (R07363, EC 1.13.11.53). Catalysed by 1,2-dihydroxy-3-keto-5-methylthiopentene dioxygenase: FX982_03163.
  S-Inosyl-L-homocysteine => S-Adenosyl-L-homocysteine. S-Adenosyl-L-homocysteine + H2O <=> S-Inosyl-L-homocysteine + Ammonia (R00193, EC 3.5.4.28). Catalysed by 5-methylthioadenosine/S-adenosylhomocysteine deaminase: FX982_00144.
  L-Homoserine => O-Acetyl-L-homoserine. Acetyl-CoA + L-Homoserine <=> CoA + O-Acetyl-L-homoserine (R01776, EC 2.3.1.31). Catalysed by homoserine O-acetyltransferase/O-succinyltransferase: FX982_01274.
  2-Oxobutanoate <=> (S)-2-Aminobutanoate. (S)-2-Aminobutanoate + 2-Oxoglutarate <=> 2-Oxobutanoate + L-Glutamate (R10991, EC 2.6.1.42). Catalysed by branched-chain amino acid aminotransferase: FX982_04258.
  (S)-2-Aminobutanoate => gamma-L-Glutamyl-L-2-aminobutyrate. ATP + L-Glutamate + (S)-2-Aminobutanoate <=> ADP + Orthophosphate + gamma-L-Glutamyl-L-2-aminobutyrate (R10993, EC 6.3.2.2). Catalysed by glutamate---cysteine ligase: FX982_01723.
  O-Succinyl-L-homoserine => L-Homocysteine. O-Succinyl-L-homoserine + Hydrogen sulfide <=> L-Homocysteine + Succinate (R01288, EC 2.5.1.-). Catalysed by O-succinylhomoserine sulfhydrylase: FX982_00005.
  L-Cysteine <=> Pyruvate. L-Cysteine + H2O <=> Hydrogen sulfide + Pyruvate + Ammonia (R00782, EC 4.4.1.13). Catalysed by cysteine-S-conjugate beta-lyase: FX982_03115; cysteine-S-conjugate beta-lyase: FX982_04019.
  3-Sulfino-L-alanine => 3-Sulfinylpyruvate. 3-Sulfino-L-alanine + 2-Oxoglutarate <=> 3-Sulfinylpyruvate + L-Glutamate (R02619, EC 2.6.1.1). Catalysed by aspartate aminotransferase: FX982_03110; aspartate aminotransferase: FX982_02783.
  Mercaptopyruvate => Pyruvate. Mercaptopyruvate + Thioredoxin <=> Hydrogen sulfide + Pyruvate + Thioredoxin disulfide (R03105, EC 2.8.1.2). Catalysed by thiosulfate/3-mercaptopyruvate sulfurtransferase: FX982_01295, FX982_02008.
  L-Cysteine <=> Mercaptopyruvate. L-Cysteine + 2-Oxoglutarate <=> Mercaptopyruvate + Glutamate (R00896, EC 2.6.1.1). Catalysed by aspartate aminotransferase: FX982_03110; aspartate aminotransferase: FX982_02783.
  L-Cysteate <=> 3-Sulfopyruvate. L-Cysteate + 2-Oxoglutarate <=> 3-Sulfopyruvate + L-Glutamate (R02433, EC 2.6.1.1). Catalysed by aspartate aminotransferase: FX982_03110; aspartate aminotransferase: FX982_02783.
  D-Cysteine => Pyruvate. D-Cysteine + H2O <=> Hydrogen sulfide + Ammonia + Pyruvate (R01874, EC 4.4.1.15). Catalysed by D-cysteine desulfhydrase: FX982_01328.
  L-Cystine => Thiocysteine. L-Cystine + H2O <=> Pyruvate + Ammonia + Thiocysteine (R02408, EC 4.4.1.13). Catalysed by cysteine-S-conjugate beta-lyase: FX982_03115; cysteine-S-conjugate beta-lyase: FX982_04019.
  L-Serine => Dehydroalanine. L-Serine <=> Dehydroalanine + H2O (R00590, EC 4.3.1.17). Catalysed by L-serine dehydratase: FX982_00653, FX982_01958.
  O-Phospho-L-serine <=> 3-Phosphonooxypyruvate. O-Phospho-L-serine + 2-Oxoglutarate <=> 3-Phosphonooxypyruvate + L-Glutamate (R04173, EC 2.6.1.52). Catalysed by phosphoserine aminotransferase: FX982_00141.
  3-Phosphonooxypyruvate <=> 3-Phospho-D-glycerate. 3-Phospho-D-glycerate + NAD+ <=> 3-Phosphonooxypyruvate + NADH + H+ (R01513, EC 1.1.1.95). Catalysed by D-3-phosphoglycerate dehydrogenase / 2-oxoglutarate reductase: FX982_01828.
  O-Phospho-L-serine => L-Cysteine. O-Phospho-L-serine + Hydrogen sulfide <=> L-Cysteine + Orthophosphate (R07274, EC 2.5.1.47). Catalysed by cysteine synthase: FX982_02689.
  L-Methionine S-oxide => L-Methionine. L-Methionine + Thioredoxin disulfide + H2O <=> L-Methionine S-oxide + Thioredoxin (R02025, EC 1.8.4.14). Catalysed by L-methionine (R)-S-oxide reductase: FX982_00069.

Modules complete in this genome:
  Cysteine biosynthesis, serine => cysteine (M00021)
  Methionine salvage pathway (M00034)
